Cellular respiration > oxidative phosphorylation > alternative NAD(P)H dehydrogenase activities > type-II NAD(P)H dehydrogenase activities
Arabidopsis thaliana, MapMan bin assignment (MapMan store resource 532)

Identifier: 2.4.2.1
Parent bin: Cellular respiration > oxidative phosphorylation > alternative NAD(P)H dehydrogenase activities
Child terms with annotated genes: Cellular respiration > oxidative phosphorylation > alternative NAD(P)H dehydrogenase activities > type-II NAD(P)H dehydrogenase activities > NAD(P)H dehydrogenase (NDA) (2); Cellular respiration > oxidative phosphorylation > alternative NAD(P)H dehydrogenase activities > type-II NAD(P)H dehydrogenase activities > NAD(P)H dehydrogenase (NDB) (4); Cellular respiration > oxidative phosphorylation > alternative NAD(P)H dehydrogenase activities > type-II NAD(P)H dehydrogenase activities > NAD(P)H dehydrogenase (NDC) (1)

Cellular respiration > oxidative phosphorylation > alternative NAD(P)H dehydrogenase activities > type-II NAD(P)H dehydrogenase activities > NAD(P)H dehydrogenase (NDA) (2):
- NDA2 (alternative NAD(P)H dehydrogenase 2)
- NDA1 (alternative NAD(P)H dehydrogenase 1)

Cellular respiration > oxidative phosphorylation > alternative NAD(P)H dehydrogenase activities > type-II NAD(P)H dehydrogenase activities > NAD(P)H dehydrogenase (NDB) (4):
- NDB1 (NAD(P)H dehydrogenase B1)
- NDB2 (NAD(P)H dehydrogenase B2)
- NDB3 (NAD(P)H dehydrogenase B3)
- NDB4 (NAD(P)H dehydrogenase B4)

Cellular respiration > oxidative phosphorylation > alternative NAD(P)H dehydrogenase activities > type-II NAD(P)H dehydrogenase activities > NAD(P)H dehydrogenase (NDC) (1):
- NDC1 (NAD(P)H dehydrogenase C1)
